MapMan bin: Nutrient uptake > metal homeostasis > reduction-based strategy uptake
Species: Oryza alta
Database: MapMan bin assignment (PLAZA 5.0)
Identifier: 25.4.1
Parent bin: Nutrient uptake > metal homeostasis
Child terms with annotated genes: Nutrient uptake > metal homeostasis > reduction-based strategy uptake > metal ion-chelate reductase (FRO) (5)

Nutrient uptake > metal homeostasis > reduction-based strategy uptake > metal ion-chelate reductase (FRO) (5):
GWHGAZTO029761, GWHGAZTO031043, GWHGAZTO079448, GWHGAZTO080715, GWHGAZTO080716
